Organism: Winogradskyella psychrotolerans RS-3. Proteins placed by automatic annotation (unreviewed entries).

Member: dTDP-4-dehydrorhamnose 3,5-epimerase (EC 5.1.3.13). Genes: ADIWIN_0388 (S7VWZ9)
  dTDP-4-dehydro-6-deoxy-alpha-D-glucose = dTDP-4-dehydro-beta-L-rhamnose [RHEA:16969]
Member: dTDP-4-dehydrorhamnose reductase (EC 1.1.1.133). Genes: ADIWIN_3777 (S7VKF7), ADIWIN_0387 (S7VWI0)
  dTDP-beta-L-rhamnose + NADP(+) = dTDP-4-dehydro-beta-L-rhamnose + NADPH + H(+) [RHEA:21796]

Pathway: dTDP-L-rhamnose biosynthesis (carbohydrate biosynthesis) in Winogradskyella psychrotolerans RS-3.
